model_violacein_fad (27410/group-assignment-2021-group_1_vibrio_natriegens_2021): Carbohydrates and related molecules
Organism: Vibrio natriegens NBRC 15636 = ATCC 14048 = DSM 759
13 reactions and 7 genes.
The model file names no subsystems; reactions are grouped by the subsystem or pathway that their identifiers have in BiGG, VMH, KEGG or MetaCyc, so a group may be only a fragment of its pathway.

reaction | equation | compartment | EC | gene rule | PMID
Alpha amylase | Starch → Dextrin | extracellular space | 3.2.1.1 | WP_020335341.1 | -
Aldehyde dehydrogenase  propanal  NAD | H2O + NAD+ + Propanal → 2 H+ + NADH + Propionate (n-C3:0) | cytosol | - | WP_020335441.1 | -
Aldehyde dehydrogenase  aminoacetaldehyde  NAD | H2O + NAD+ + Aminoacetaldehyde → Glycine + H+ + NADH | cytosol | - | WP_020335441.1 | -
Aldehyde dehydrogenase  hexanal  NAD | H2O + NAD+ + Hexanal → 2 H+ + Hexanoate (n-C6:0) + NADH | cytosol | 1.2.1.3, 1.2.1.36, 1.2.1.48 | WP_020335441.1 | -
Arabinose reductase | L-Arabinose + H+ + NADPH ⇌ NADP+ + L Arabinitol | cytosol | 1.1.1.2, 1.1.1.21 | WP_020335250.1 | -
Beta glucosidase  cellobiose | H2O + Cellobiose → 2 D-Glucose | extracellular space | 3.2.1.21, 3.2.1.74 | WP_020333168.1 | -
Beta glucosidase  methyl alpha D glucoside | H2O + Alpha Methyl D glucoside → D-Glucose + Methanol | extracellular space | 3.2.1.21 | WP_020333168.1 | -
Beta glucosidase | H2O + Beta Methylglucoside → D-Glucose + Methanol | extracellular space | 3.2.1.21 | WP_020333168.1 | -
Glyoxalate carboligase | 2 Glyoxylate + H+ → CO2 + 2 Hydroxy 3 oxopropanoate | cytosol | 4.1.1.47 | - | -
2 hydroxy 3 oxopropionate reductase  NAD | (R)-Glycerate + NAD+ ⇌ H+ + NADH + 2 Hydroxy 3 oxopropanoate | cytosol | 1.1.1, 1.1.1.60 | WP_020335437.1 | -
Inositol catabolic reactions  lumped | ATP + 2-Inosose → ADP + Dihydroxyacetone phosphate + 2 H+ + Malonate semialdehyde | cytosol | - | - | -
B phosphoglucomutase | Beta D glucose 6 phosphate ⇌ Beta D Glucose 1 phosphate | cytosol | 5.4.2.6 | WP_024373006.1 | -
Salicin 6 phosphate glucohydrolase | H2O + Salicin 6-phosphate → D-Glucose 6-phosphate + 2 Hydroxymethyl phenol | cytosol | 3.2.1.86 | WP_020334101.1 | -